LOC_Os02g42585 targets (part 2 of 10)
Oryza sativa Japonica Group, PlantRegMap

Genes with the motif in their promoter, continued:
LOC_Os01g62620, LOC_Os01g62640, LOC_Os01g62690, LOC_Os01g62710, LOC_Os01g62730, LOC_Os01g62800, LOC_Os01g62860, LOC_Os01g62910, LOC_Os01g62945, LOC_Os01g62990, LOC_Os01g63080, LOC_Os01g63120, LOC_Os01g63140, LOC_Os01g63160, LOC_Os01g63250, LOC_Os01g63260, LOC_Os01g63310, LOC_Os01g63330, LOC_Os01g63400, LOC_Os01g63460, LOC_Os01g63510, LOC_Os01g63530, LOC_Os01g63570, LOC_Os01g63710, LOC_Os01g63750,
LOC_Os01g63910, LOC_Os01g63950, LOC_Os01g63990, LOC_Os01g64030, LOC_Os01g64060, LOC_Os01g64090, LOC_Os01g64130, LOC_Os01g64140, LOC_Os01g64190, LOC_Os01g64230, LOC_Os01g64290, LOC_Os01g64300, LOC_Os01g64330, LOC_Os01g64360, LOC_Os01g64380, LOC_Os01g64530, LOC_Os01g64540, LOC_Os01g64600, LOC_Os01g64660, LOC_Os01g64690, LOC_Os01g64710, LOC_Os01g64720, LOC_Os01g64740, LOC_Os01g64750, LOC_Os01g64780,
LOC_Os01g64790, LOC_Os01g64800, LOC_Os01g64820, LOC_Os01g64880, LOC_Os01g64900, LOC_Os01g64970, LOC_Os01g64980, LOC_Os01g64990, LOC_Os01g65000, LOC_Os01g65140, LOC_Os01g65150, LOC_Os01g65200, LOC_Os01g65260, LOC_Os01g65300, LOC_Os01g65320, LOC_Os01g65330, LOC_Os01g65340, LOC_Os01g65350, LOC_Os01g65380, LOC_Os01g65410, LOC_Os01g65560, LOC_Os01g65580, LOC_Os01g65600, LOC_Os01g65650, LOC_Os01g65730,
LOC_Os01g65750, LOC_Os01g65760, LOC_Os01g65800, LOC_Os01g65840, LOC_Os01g65900, LOC_Os01g65904, LOC_Os01g65920, LOC_Os01g65940, LOC_Os01g65970, LOC_Os01g66000, LOC_Os01g66020, LOC_Os01g66120, LOC_Os01g66160, LOC_Os01g66200, LOC_Os01g66230, LOC_Os01g66280, LOC_Os01g66340, LOC_Os01g66360, LOC_Os01g66520, LOC_Os01g66560, LOC_Os01g66620, LOC_Os01g66690, LOC_Os01g66800, LOC_Os01g66810, LOC_Os01g66870,
LOC_Os01g67110, LOC_Os01g67120, LOC_Os01g67134, LOC_Os01g67150, LOC_Os01g67160, LOC_Os01g67170, LOC_Os01g67180, LOC_Os01g67210, LOC_Os01g67220, LOC_Os01g67280, LOC_Os01g67314, LOC_Os01g67350, LOC_Os01g67360, LOC_Os01g67420, LOC_Os01g67430, LOC_Os01g67440, LOC_Os01g67450, LOC_Os01g67480, LOC_Os01g67500, LOC_Os01g67530, LOC_Os01g67540, LOC_Os01g67550, LOC_Os01g67570, LOC_Os01g67620, LOC_Os01g67640,
LOC_Os01g67670, LOC_Os01g67700, LOC_Os01g67720, LOC_Os01g67730, LOC_Os01g67750, LOC_Os01g67900, LOC_Os01g67910, LOC_Os01g67930, LOC_Os01g67940, LOC_Os01g67950, LOC_Os01g68080, LOC_Os01g68120, LOC_Os01g68179, LOC_Os01g68210, LOC_Os01g68230, LOC_Os01g68240, LOC_Os01g68260, LOC_Os01g68310, LOC_Os01g68320, LOC_Os01g68330, LOC_Os01g68340, LOC_Os01g68390, LOC_Os01g68400, LOC_Os01g68420, LOC_Os01g68440,
LOC_Os01g68450, LOC_Os01g68524, LOC_Os01g68545, LOC_Os01g68640, LOC_Os01g68670, LOC_Os01g68710, LOC_Os01g68760, LOC_Os01g68790, LOC_Os01g68800, LOC_Os01g68810, LOC_Os01g68830, LOC_Os01g68860, LOC_Os01g68920, LOC_Os01g68960, LOC_Os01g68970, LOC_Os01g69040, LOC_Os01g69060, LOC_Os01g69090, LOC_Os01g69120, LOC_Os01g69150, LOC_Os01g69200, LOC_Os01g69210, LOC_Os01g69240, LOC_Os01g69270, LOC_Os01g69279,
LOC_Os01g69290, LOC_Os01g69890, LOC_Os01g69970, LOC_Os01g69990, LOC_Os01g70050, LOC_Os01g70080, LOC_Os01g70090, LOC_Os01g70110, LOC_Os01g70120, LOC_Os01g70130, LOC_Os01g70150, LOC_Os01g70170, LOC_Os01g70220, LOC_Os01g70290, LOC_Os01g70320, LOC_Os01g70330, LOC_Os01g70370, LOC_Os01g70430, LOC_Os01g70590, LOC_Os01g70640, LOC_Os01g70670, LOC_Os01g70690, LOC_Os01g70720, LOC_Os01g70800, LOC_Os01g70810,
LOC_Os01g70820, LOC_Os01g70880, LOC_Os01g70930, LOC_Os01g70940, LOC_Os01g70990, LOC_Os01g71020, LOC_Os01g71090, LOC_Os01g71100, LOC_Os01g71180, LOC_Os01g71250, LOC_Os01g71360, LOC_Os01g71370, LOC_Os01g71440, LOC_Os01g71460, LOC_Os01g71490, LOC_Os01g71510, LOC_Os01g71540, LOC_Os01g71590, LOC_Os01g71620, LOC_Os01g71624, LOC_Os01g71650, LOC_Os01g71750, LOC_Os01g71810, LOC_Os01g71840, LOC_Os01g71880,
LOC_Os01g71980, LOC_Os01g72049, LOC_Os01g72090, LOC_Os01g72190, LOC_Os01g72200, LOC_Os01g72205, LOC_Os01g72210, LOC_Os01g72220, LOC_Os01g72270, LOC_Os01g72340, LOC_Os01g72350, LOC_Os01g72410, LOC_Os01g72590, LOC_Os01g72700, LOC_Os01g72710, LOC_Os01g72720, LOC_Os01g72730, LOC_Os01g72780, LOC_Os01g72820, LOC_Os01g72850, LOC_Os01g72870, LOC_Os01g72880, LOC_Os01g72890, LOC_Os01g72920, LOC_Os01g72930,
LOC_Os01g72940, LOC_Os01g72970, LOC_Os01g73000, LOC_Os01g73070, LOC_Os01g73080, LOC_Os01g73100, LOC_Os01g73110, LOC_Os01g73150, LOC_Os01g73160, LOC_Os01g73180, LOC_Os01g73210, LOC_Os01g73230, LOC_Os01g73234, LOC_Os01g73280, LOC_Os01g73310, LOC_Os01g73332, LOC_Os01g73440, LOC_Os01g73450, LOC_Os01g73460, LOC_Os01g73480, LOC_Os01g73530, LOC_Os01g73540, LOC_Os01g73550, LOC_Os01g73590, LOC_Os01g73740,
LOC_Os01g73750, LOC_Os01g73760, LOC_Os01g73790, LOC_Os01g73800, LOC_Os01g73810, LOC_Os01g73840, LOC_Os01g73850, LOC_Os01g73880, LOC_Os01g73950, LOC_Os01g74000, LOC_Os01g74050, LOC_Os01g74060, LOC_Os01g74100, LOC_Os01g74130, LOC_Os01g74170, LOC_Os01g74180, LOC_Os01g74190, LOC_Os01g74230, LOC_Os01g74260, LOC_Os01g74280, LOC_Os01g74310, LOC_Os01g74330, LOC_Os01g74340, LOC_Os01g74350, LOC_Os01g74360,
LOC_Os01g74460, LOC_Os01g74500, LOC_Os01g74520, LOC_Os01g74550, LOC_Os01g74610, LOC_Os01g74620, LOC_Os01g74630, LOC_Os01g74680, LOC_Os02g01020, LOC_Os02g01080, LOC_Os02g01110, LOC_Os02g01130, LOC_Os02g01160, LOC_Os02g01190, LOC_Os02g01230, LOC_Os02g01250, LOC_Os02g01275, LOC_Os02g01332, LOC_Os02g01340, LOC_Os02g01350, LOC_Os02g01355, LOC_Os02g01365, LOC_Os02g01390, LOC_Os02g01410, LOC_Os02g01480,
LOC_Os02g01490, LOC_Os02g01500, LOC_Os02g01560, LOC_Os02g01610, LOC_Os02g01630, LOC_Os02g01640, LOC_Os02g01660, LOC_Os02g01670, LOC_Os02g01690, LOC_Os02g01720, LOC_Os02g01740, LOC_Os02g01760, LOC_Os02g01765, LOC_Os02g01810, LOC_Os02g01830, LOC_Os02g01840, LOC_Os02g01850, LOC_Os02g01900, LOC_Os02g01910, LOC_Os02g01920, LOC_Os02g01930, LOC_Os02g01940, LOC_Os02g01970, LOC_Os02g01990, LOC_Os02g02030,
LOC_Os02g02050, LOC_Os02g02070, LOC_Os02g02100, LOC_Os02g02110, LOC_Os02g02130, LOC_Os02g02180, LOC_Os02g02240, LOC_Os02g02270, LOC_Os02g02290, LOC_Os02g02310, LOC_Os02g02330, LOC_Os02g02350, LOC_Os02g02360, LOC_Os02g02380, LOC_Os02g02390, LOC_Os02g02424, LOC_Os02g02510, LOC_Os02g02520, LOC_Os02g02570, LOC_Os02g02620, LOC_Os02g02640, LOC_Os02g02690, LOC_Os02g02720, LOC_Os02g02730, LOC_Os02g02740,
LOC_Os02g02770, LOC_Os02g02810, LOC_Os02g02860, LOC_Os02g02880, LOC_Os02g02890, LOC_Os02g02900, LOC_Os02g02950, LOC_Os02g02990, LOC_Os02g03000, LOC_Os02g03030, LOC_Os02g03040, LOC_Os02g03050, LOC_Os02g03070, LOC_Os02g03090, LOC_Os02g03110, LOC_Os02g03140, LOC_Os02g03170, LOC_Os02g03180, LOC_Os02g03190, LOC_Os02g03230, LOC_Os02g03250, LOC_Os02g03260, LOC_Os02g03310, LOC_Os02g03340, LOC_Os02g03420,
LOC_Os02g03460, LOC_Os02g03500, LOC_Os02g03520, LOC_Os02g03530, LOC_Os02g03540, LOC_Os02g03560, LOC_Os02g03580, LOC_Os02g03590, LOC_Os02g03600, LOC_Os02g03620, LOC_Os02g03690, LOC_Os02g03700, LOC_Os02g03720, LOC_Os02g03810, LOC_Os02g03820, LOC_Os02g03870, LOC_Os02g03880, LOC_Os02g03890, LOC_Os02g03920, LOC_Os02g03930, LOC_Os02g03990, LOC_Os02g04060, LOC_Os02g04070, LOC_Os02g04160, LOC_Os02g04170,
LOC_Os02g04180, LOC_Os02g04230, LOC_Os02g04240, LOC_Os02g04260, LOC_Os02g04270, LOC_Os02g04290, LOC_Os02g04360, LOC_Os02g04380, LOC_Os02g04420, LOC_Os02g04430, LOC_Os02g04460, LOC_Os02g04490, LOC_Os02g04510, LOC_Os02g04540, LOC_Os02g04550, LOC_Os02g04560, LOC_Os02g04570, LOC_Os02g04600, LOC_Os02g04660, LOC_Os02g04690, LOC_Os02g04700, LOC_Os02g04710, LOC_Os02g04725, LOC_Os02g04730, LOC_Os02g04740,
LOC_Os02g04750, LOC_Os02g04770, LOC_Os02g04800, LOC_Os02g04810, LOC_Os02g04850, LOC_Os02g04860, LOC_Os02g04900, LOC_Os02g04924, LOC_Os02g04945, LOC_Os02g04970, LOC_Os02g05020, LOC_Os02g05030, LOC_Os02g05040, LOC_Os02g05050, LOC_Os02g05070, LOC_Os02g05090, LOC_Os02g05110, LOC_Os02g05120, LOC_Os02g05130, LOC_Os02g05160, LOC_Os02g05199, LOC_Os02g05300, LOC_Os02g05340, LOC_Os02g05360, LOC_Os02g05365,
LOC_Os02g05390, LOC_Os02g05420, LOC_Os02g05430, LOC_Os02g05440, LOC_Os02g05460, LOC_Os02g05520, LOC_Os02g05600, LOC_Os02g05610, LOC_Os02g05620, LOC_Os02g05720, LOC_Os02g05730, LOC_Os02g05770, LOC_Os02g05790, LOC_Os02g05800, LOC_Os02g05810, LOC_Os02g05860, LOC_Os02g06040, LOC_Os02g06060, LOC_Os02g06130, LOC_Os02g06150, LOC_Os02g06300, LOC_Os02g06320, LOC_Os02g06330, LOC_Os02g06340, LOC_Os02g06350,
LOC_Os02g06400, LOC_Os02g06410, LOC_Os02g06440, LOC_Os02g06460, LOC_Os02g06480, LOC_Os02g06490, LOC_Os02g06540, LOC_Os02g06560, LOC_Os02g06570, LOC_Os02g06580, LOC_Os02g06605, LOC_Os02g06700, LOC_Os02g06725, LOC_Os02g06754, LOC_Os02g06770, LOC_Os02g06810, LOC_Os02g06830, LOC_Os02g06850, LOC_Os02g06860, LOC_Os02g06880, LOC_Os02g06930, LOC_Os02g06970, LOC_Os02g06980, LOC_Os02g06990, LOC_Os02g07000,
LOC_Os02g07040, LOC_Os02g07060, LOC_Os02g07070, LOC_Os02g07090, LOC_Os02g07110, LOC_Os02g07120, LOC_Os02g07130, LOC_Os02g07150, LOC_Os02g07160, LOC_Os02g07240, LOC_Os02g07250, LOC_Os02g07330, LOC_Os02g07340, LOC_Os02g07350, LOC_Os02g07370, LOC_Os02g07390, LOC_Os02g07400, LOC_Os02g07420, LOC_Os02g07450, LOC_Os02g07480, LOC_Os02g07490, LOC_Os02g07560, LOC_Os02g07630, LOC_Os02g07680, LOC_Os02g07690,
LOC_Os02g07730, LOC_Os02g07740, LOC_Os02g07770, LOC_Os02g07800, LOC_Os02g07810, LOC_Os02g07890, LOC_Os02g07920, LOC_Os02g07940, LOC_Os02g07950, LOC_Os02g08000, LOC_Os02g08018, LOC_Os02g08030, LOC_Os02g08050, LOC_Os02g08060, LOC_Os02g08070, LOC_Os02g08080, LOC_Os02g08090, LOC_Os02g08100, LOC_Os02g08120, LOC_Os02g08160, LOC_Os02g08170, LOC_Os02g08180, LOC_Os02g08190, LOC_Os02g08200, LOC_Os02g08300,
LOC_Os02g08330, LOC_Os02g08340, LOC_Os02g08350, LOC_Os02g08360, LOC_Os02g08370, LOC_Os02g08380, LOC_Os02g08400, LOC_Os02g08470, LOC_Os02g08490, LOC_Os02g08520, LOC_Os02g08544, LOC_Os02g09060, LOC_Os02g09080, LOC_Os02g09100, LOC_Os02g09150, LOC_Os02g09210, LOC_Os02g09230, LOC_Os02g09280, LOC_Os02g09290, LOC_Os02g09310, LOC_Os02g09320, LOC_Os02g09440, LOC_Os02g09500, LOC_Os02g09510, LOC_Os02g09520,
LOC_Os02g09530, LOC_Os02g09540, LOC_Os02g09550, LOC_Os02g09560, LOC_Os02g09580, LOC_Os02g09650, LOC_Os02g09670, LOC_Os02g09690, LOC_Os02g09750, LOC_Os02g09780, LOC_Os02g09820, LOC_Os02g09860, LOC_Os02g09880, LOC_Os02g09890, LOC_Os02g09900, LOC_Os02g09940, LOC_Os02g10000, LOC_Os02g10050, LOC_Os02g10060, LOC_Os02g10090, LOC_Os02g10110, LOC_Os02g10150, LOC_Os02g10220, LOC_Os02g10260, LOC_Os02g10280,
LOC_Os02g10300, LOC_Os02g10330, LOC_Os02g10360, LOC_Os02g10370, LOC_Os02g10380, LOC_Os02g10450, LOC_Os02g10490, LOC_Os02g10520, LOC_Os02g10540, LOC_Os02g10550, LOC_Os02g10670, LOC_Os02g10680, LOC_Os02g10690, LOC_Os02g10710, LOC_Os02g10750, LOC_Os02g10794, LOC_Os02g10920, LOC_Os02g10930, LOC_Os02g10940, LOC_Os02g10950, LOC_Os02g10970, LOC_Os02g10990, LOC_Os02g11020, LOC_Os02g11030, LOC_Os02g11070,
LOC_Os02g11080, LOC_Os02g11120, LOC_Os02g11660, LOC_Os02g11700, LOC_Os02g11740, LOC_Os02g11760, LOC_Os02g11850, LOC_Os02g11920, LOC_Os02g11940, LOC_Os02g11950, LOC_Os02g12060, LOC_Os02g12090, LOC_Os02g12100, LOC_Os02g12120, LOC_Os02g12130, LOC_Os02g12140, LOC_Os02g12170, LOC_Os02g12220, LOC_Os02g12240, LOC_Os02g12290, LOC_Os02g12330, LOC_Os02g12370, LOC_Os02g12410, LOC_Os02g12420, LOC_Os02g12460,
LOC_Os02g12490, LOC_Os02g12510, LOC_Os02g12520, LOC_Os02g12560, LOC_Os02g12570, LOC_Os02g12600, LOC_Os02g12620, LOC_Os02g12630, LOC_Os02g12650, LOC_Os02g12654, LOC_Os02g12670, LOC_Os02g12680, LOC_Os02g12700, LOC_Os02g12720, LOC_Os02g12794, LOC_Os02g12850, LOC_Os02g12860, LOC_Os02g12880, LOC_Os02g12939, LOC_Os02g12950, LOC_Os02g12980, LOC_Os02g13020, LOC_Os02g13080, LOC_Os02g13130, LOC_Os02g13180,
LOC_Os02g13190, LOC_Os02g13290, LOC_Os02g13320, LOC_Os02g13330, LOC_Os02g13360, LOC_Os02g13390, LOC_Os02g13400, LOC_Os02g13410, LOC_Os02g13440, LOC_Os02g13500, LOC_Os02g13530, LOC_Os02g13540, LOC_Os02g13580, LOC_Os02g13600, LOC_Os02g13620, LOC_Os02g13630, LOC_Os02g13650, LOC_Os02g13670, LOC_Os02g13720, LOC_Os02g13740, LOC_Os02g13760, LOC_Os02g13770, LOC_Os02g13790, LOC_Os02g13810, LOC_Os02g13860,
LOC_Os02g13900, LOC_Os02g13910, LOC_Os02g13940, LOC_Os02g13970, LOC_Os02g13980, LOC_Os02g13990, LOC_Os02g14000, LOC_Os02g14040, LOC_Os02g14059, LOC_Os02g14080, LOC_Os02g14120, LOC_Os02g14170, LOC_Os02g14180, LOC_Os02g14230, LOC_Os02g14250, LOC_Os02g14290, LOC_Os02g14310, LOC_Os02g14380, LOC_Os02g14410, LOC_Os02g14460, LOC_Os02g14500, LOC_Os02g14540, LOC_Os02g14570, LOC_Os02g14580, LOC_Os02g14620,
LOC_Os02g14660, LOC_Os02g14680, LOC_Os02g14710, LOC_Os02g14730, LOC_Os02g14790, LOC_Os02g14830, LOC_Os02g14860, LOC_Os02g14870, LOC_Os02g14890, LOC_Os02g14929, LOC_Os02g14980, LOC_Os02g15010, LOC_Os02g15040, LOC_Os02g15050, LOC_Os02g15060, LOC_Os02g15130, LOC_Os02g15220, LOC_Os02g15240, LOC_Os02g15270, LOC_Os02g15280, LOC_Os02g15310, LOC_Os02g15360, LOC_Os02g15370, LOC_Os02g15480, LOC_Os02g15570,
LOC_Os02g15594, LOC_Os02g15610, LOC_Os02g15630, LOC_Os02g15700, LOC_Os02g15710, LOC_Os02g15750, LOC_Os02g15760, LOC_Os02g15800, LOC_Os02g15860, LOC_Os02g15870, LOC_Os02g15885, LOC_Os02g15920, LOC_Os02g16030, LOC_Os02g16080, LOC_Os02g16110, LOC_Os02g16160, LOC_Os02g16290, LOC_Os02g16340, LOC_Os02g16390, LOC_Os02g16420, LOC_Os02g16460, LOC_Os02g16470, LOC_Os02g16480, LOC_Os02g16500, LOC_Os02g16510,
LOC_Os02g16529, LOC_Os02g16544, LOC_Os02g16550, LOC_Os02g16560, LOC_Os02g16590, LOC_Os02g16600, LOC_Os02g16610, LOC_Os02g16630, LOC_Os02g16640, LOC_Os02g16650, LOC_Os02g16709, LOC_Os02g16770, LOC_Os02g16790, LOC_Os02g17050, LOC_Os02g17180, LOC_Os02g17200, LOC_Os02g17220, LOC_Os02g17250, LOC_Os02g17340, LOC_Os02g17370, LOC_Os02g17380, LOC_Os02g17400, LOC_Os02g17420, LOC_Os02g17450, LOC_Os02g17460,
LOC_Os02g17480, LOC_Os02g17520, LOC_Os02g17610, LOC_Os02g17650, LOC_Os02g17700, LOC_Os02g17770, LOC_Os02g17840, LOC_Os02g17850, LOC_Os02g17870, LOC_Os02g17880, LOC_Os02g17900, LOC_Os02g17930, LOC_Os02g17990, LOC_Os02g18050, LOC_Os02g18064, LOC_Os02g18110, LOC_Os02g18160, LOC_Os02g18190, LOC_Os02g18220, LOC_Os02g18250, LOC_Os02g18300, LOC_Os02g18310, LOC_Os02g18370, LOC_Os02g18380, LOC_Os02g18390,
LOC_Os02g18450, LOC_Os02g18460, LOC_Os02g18470, LOC_Os02g18480, LOC_Os02g18490, LOC_Os02g18550, LOC_Os02g18580, LOC_Os02g18610, LOC_Os02g18612, LOC_Os02g18614, LOC_Os02g18620, LOC_Os02g18630, LOC_Os02g18660, LOC_Os02g18700, LOC_Os02g18710, LOC_Os02g18720, LOC_Os02g18780, LOC_Os02g18784, LOC_Os02g18800, LOC_Os02g18810, LOC_Os02g18820, LOC_Os02g18840, LOC_Os02g18850, LOC_Os02g18920, LOC_Os02g19000,
LOC_Os02g19020, LOC_Os02g19040, LOC_Os02g19050, LOC_Os02g19080, LOC_Os02g19130, LOC_Os02g19150, LOC_Os02g19180, LOC_Os02g19220, LOC_Os02g19280, LOC_Os02g19330, LOC_Os02g19410, LOC_Os02g19430, LOC_Os02g19440, LOC_Os02g19450, LOC_Os02g19520, LOC_Os02g19540, LOC_Os02g19580, LOC_Os02g19750, LOC_Os02g19780, LOC_Os02g19820, LOC_Os02g19850, LOC_Os02g19860, LOC_Os02g19900, LOC_Os02g19950, LOC_Os02g19970,
LOC_Os02g20030, LOC_Os02g20060, LOC_Os02g20140, LOC_Os02g20150, LOC_Os02g20160, LOC_Os02g20220, LOC_Os02g20270, LOC_Os02g20410, LOC_Os02g20420, LOC_Os02g20490, LOC_Os02g20500, LOC_Os02g20729, LOC_Os02g20830, LOC_Os02g20844, LOC_Os02g20870, LOC_Os02g20880, LOC_Os02g20934, LOC_Os02g20940, LOC_Os02g20970, LOC_Os02g20980, LOC_Os02g20990, LOC_Os02g21050, LOC_Os02g21090, LOC_Os02g21170, LOC_Os02g21180,
LOC_Os02g21240, LOC_Os02g21280, LOC_Os02g21460, LOC_Os02g21480, LOC_Os02g21490, LOC_Os02g21500, LOC_Os02g21580, LOC_Os02g21680, LOC_Os02g21685, LOC_Os02g21770, LOC_Os02g21850, LOC_Os02g21880, LOC_Os02g21910, LOC_Os02g21990, LOC_Os02g22010, LOC_Os02g22070, LOC_Os02g22084, LOC_Os02g22290, LOC_Os02g22410, LOC_Os02g22420, LOC_Os02g22440, LOC_Os02g22460, LOC_Os02g22520, LOC_Os02g22540, LOC_Os02g22560,
LOC_Os02g22600, LOC_Os02g22630, LOC_Os02g22780, LOC_Os02g22800, LOC_Os02g23830, LOC_Os02g24020, LOC_Os02g24090, LOC_Os02g24100, LOC_Os02g24134, LOC_Os02g24205, LOC_Os02g24230, LOC_Os02g24240, LOC_Os02g24280, LOC_Os02g24290, LOC_Os02g24340, LOC_Os02g24560, LOC_Os02g24720, LOC_Os02g24740, LOC_Os02g24750, LOC_Os02g24810, LOC_Os02g24920, LOC_Os02g25020, LOC_Os02g25040, LOC_Os02g25080, LOC_Os02g25150,
LOC_Os02g25490, LOC_Os02g25560, LOC_Os02g25580, LOC_Os02g25590, LOC_Os02g25600, LOC_Os02g25610, LOC_Os02g25630, LOC_Os02g25750, LOC_Os02g25760, LOC_Os02g25780, LOC_Os02g25910, LOC_Os02g25950, LOC_Os02g26080, LOC_Os02g26100, LOC_Os02g26110, LOC_Os02g26140, LOC_Os02g26160, LOC_Os02g26200, LOC_Os02g26260, LOC_Os02g26294, LOC_Os02g26300, LOC_Os02g26320, LOC_Os02g26330, LOC_Os02g26404, LOC_Os02g26420,
LOC_Os02g26540, LOC_Os02g26580, LOC_Os02g26730, LOC_Os02g26790, LOC_Os02g26820, LOC_Os02g26830, LOC_Os02g26840, LOC_Os02g26850, LOC_Os02g26870, LOC_Os02g26890, LOC_Os02g26910, LOC_Os02g26920, LOC_Os02g26940, LOC_Os02g26960, LOC_Os02g27010, LOC_Os02g27080, LOC_Os02g27100, LOC_Os02g27140, LOC_Os02g27160, LOC_Os02g27180, LOC_Os02g27190, LOC_Os02g27230, LOC_Os02g27240, LOC_Os02g27250, LOC_Os02g27280,
LOC_Os02g27290, LOC_Os02g27300, LOC_Os02g27310, LOC_Os02g27340, LOC_Os02g27380, LOC_Os02g27450, LOC_Os02g27560, LOC_Os02g27570, LOC_Os02g27580, LOC_Os02g27600, LOC_Os02g27610, LOC_Os02g27710, LOC_Os02g27730, LOC_Os02g27740, LOC_Os02g27760, LOC_Os02g27769, LOC_Os02g27870, LOC_Os02g27880, LOC_Os02g27890, LOC_Os02g27900, LOC_Os02g27910, LOC_Os02g27920, LOC_Os02g27990, LOC_Os02g28030, LOC_Os02g28040,
LOC_Os02g28100, LOC_Os02g28120, LOC_Os02g28240, LOC_Os02g28250, LOC_Os02g28340, LOC_Os02g28400, LOC_Os02g28460, LOC_Os02g28465, LOC_Os02g28500, LOC_Os02g28590, LOC_Os02g28600, LOC_Os02g28630, LOC_Os02g28640, LOC_Os02g28670, LOC_Os02g28690, LOC_Os02g28700, LOC_Os02g28730, LOC_Os02g28750, LOC_Os02g28810, LOC_Os02g28850, LOC_Os02g28860, LOC_Os02g28930, LOC_Os02g29020, LOC_Os02g29030, LOC_Os02g29090,
LOC_Os02g29110, LOC_Os02g29120, LOC_Os02g29140, LOC_Os02g29150, LOC_Os02g29180, LOC_Os02g29300, LOC_Os02g29340, LOC_Os02g29400, LOC_Os02g29440, LOC_Os02g29450, LOC_Os02g29480, LOC_Os02g29490, LOC_Os02g29500, LOC_Os02g29510, LOC_Os02g29520, LOC_Os02g29530, LOC_Os02g29550, LOC_Os02g29570, LOC_Os02g29600, LOC_Os02g29700, LOC_Os02g29720, LOC_Os02g29750, LOC_Os02g29880, LOC_Os02g29940, LOC_Os02g29970,
LOC_Os02g29980, LOC_Os02g29990, LOC_Os02g30050, LOC_Os02g30060, LOC_Os02g30070, LOC_Os02g30100, LOC_Os02g30130, LOC_Os02g30290, LOC_Os02g30310, LOC_Os02g30330, LOC_Os02g30450, LOC_Os02g30460, LOC_Os02g30480, LOC_Os02g30490, LOC_Os02g30540, LOC_Os02g30560, LOC_Os02g30570, LOC_Os02g30590, LOC_Os02g30600, LOC_Os02g30610, LOC_Os02g30624, LOC_Os02g30630, LOC_Os02g30640, LOC_Os02g30680, LOC_Os02g30750,
LOC_Os02g30800, LOC_Os02g30820, LOC_Os02g30830, LOC_Os02g30840, LOC_Os02g30920, LOC_Os02g30960, LOC_Os02g31020, LOC_Os02g31040, LOC_Os02g31074, LOC_Os02g31090, LOC_Os02g31100, LOC_Os02g31110, LOC_Os02g31150, LOC_Os02g31240, LOC_Os02g31270, LOC_Os02g31290, LOC_Os02g31330, LOC_Os02g31830, LOC_Os02g31874, LOC_Os02g31910, LOC_Os02g31920, LOC_Os02g31950, LOC_Os02g31960, LOC_Os02g31970, LOC_Os02g31980,
LOC_Os02g32030, LOC_Os02g32040, LOC_Os02g32060, LOC_Os02g32070, LOC_Os02g32180, LOC_Os02g32210, LOC_Os02g32220, LOC_Os02g32270, LOC_Os02g32300, LOC_Os02g32310, LOC_Os02g32380, LOC_Os02g32390, LOC_Os02g32400, LOC_Os02g32410, LOC_Os02g32430, LOC_Os02g32440, LOC_Os02g32460, LOC_Os02g32465, LOC_Os02g32540, LOC_Os02g32570, LOC_Os02g32630, LOC_Os02g32660, LOC_Os02g32710, LOC_Os02g32730, LOC_Os02g32770,
LOC_Os02g32780, LOC_Os02g32814, LOC_Os02g32860, LOC_Os02g32870, LOC_Os02g32900, LOC_Os02g32920, LOC_Os02g32940, LOC_Os02g32960, LOC_Os02g33050, LOC_Os02g33060, LOC_Os02g33090, LOC_Os02g33100, LOC_Os02g33140, LOC_Os02g33170, LOC_Os02g33180, LOC_Os02g33200, LOC_Os02g33260, LOC_Os02g33270, LOC_Os02g33290, LOC_Os02g33300, LOC_Os02g33390, LOC_Os02g33430, LOC_Os02g33460, LOC_Os02g33490, LOC_Os02g33510,
LOC_Os02g33540, LOC_Os02g33560, LOC_Os02g33570, LOC_Os02g33610, LOC_Os02g33690, LOC_Os02g33700, LOC_Os02g33720, LOC_Os02g33750, LOC_Os02g33790, LOC_Os02g33830, LOC_Os02g33850, LOC_Os02g33860, LOC_Os02g33890, LOC_Os02g33920, LOC_Os02g33980, LOC_Os02g33990, LOC_Os02g34030, LOC_Os02g34100, LOC_Os02g34170, LOC_Os02g34210, LOC_Os02g34220, LOC_Os02g34240, LOC_Os02g34260, LOC_Os02g34270, LOC_Os02g34290,
LOC_Os02g34310, LOC_Os02g34350, LOC_Os02g34490, LOC_Os02g34540, LOC_Os02g34570, LOC_Os02g34590, LOC_Os02g34640, LOC_Os02g34680, LOC_Os02g34700, LOC_Os02g34740, LOC_Os02g34790, LOC_Os02g34810, LOC_Os02g34820, LOC_Os02g34940, LOC_Os02g34950, LOC_Os02g34960, LOC_Os02g35060, LOC_Os02g35070, LOC_Os02g35100, LOC_Os02g35110, LOC_Os02g35150, LOC_Os02g35160, LOC_Os02g35170, LOC_Os02g35220, LOC_Os02g35240,
LOC_Os02g35250, LOC_Os02g35260, LOC_Os02g35315, LOC_Os02g35320, LOC_Os02g35329, LOC_Os02g35347, LOC_Os02g35365, LOC_Os02g35480, LOC_Os02g35500, LOC_Os02g35520, LOC_Os02g35530, LOC_Os02g35590, LOC_Os02g35600, LOC_Os02g35610, LOC_Os02g35620, LOC_Os02g35630, LOC_Os02g35640, LOC_Os02g35650, LOC_Os02g35690, LOC_Os02g35720, LOC_Os02g35730, LOC_Os02g35740, LOC_Os02g35750, LOC_Os02g35780, LOC_Os02g35800,
LOC_Os02g35840, LOC_Os02g35880, LOC_Os02g35890, LOC_Os02g35950, LOC_Os02g36000, LOC_Os02g36050, LOC_Os02g36080, LOC_Os02g36130, LOC_Os02g36200, LOC_Os02g36250, LOC_Os02g36280, LOC_Os02g36290, LOC_Os02g36300, LOC_Os02g36320, LOC_Os02g36340, LOC_Os02g36360, LOC_Os02g36430, LOC_Os02g36440, LOC_Os02g36500, LOC_Os02g36505, LOC_Os02g36510, LOC_Os02g36520, LOC_Os02g36530, LOC_Os02g36540, LOC_Os02g36560,
LOC_Os02g36570, LOC_Os02g36600, LOC_Os02g36670, LOC_Os02g36740, LOC_Os02g36749, LOC_Os02g36780, LOC_Os02g36800, LOC_Os02g36820, LOC_Os02g36845, LOC_Os02g36860, LOC_Os02g36910, LOC_Os02g36940, LOC_Os02g36960, LOC_Os02g36990, LOC_Os02g37000, LOC_Os02g37010, LOC_Os02g37030, LOC_Os02g37050, LOC_Os02g37109, LOC_Os02g37150, LOC_Os02g37170, LOC_Os02g37210, LOC_Os02g37220, LOC_Os02g37290, LOC_Os02g37350,
LOC_Os02g37440, LOC_Os02g37450, LOC_Os02g37470, LOC_Os02g37510, LOC_Os02g37560, LOC_Os02g37600, LOC_Os02g37690, LOC_Os02g37694, LOC_Os02g37730, LOC_Os02g37760, LOC_Os02g37830, LOC_Os02g37862, LOC_Os02g37870, LOC_Os02g37890, LOC_Os02g37900, LOC_Os02g37950, LOC_Os02g38000, LOC_Os02g38010, LOC_Os02g38050, LOC_Os02g38110, LOC_Os02g38140, LOC_Os02g38170, LOC_Os02g38180, LOC_Os02g38190, LOC_Os02g38340,
LOC_Os02g38420, LOC_Os02g38430, LOC_Os02g38460, LOC_Os02g38470, LOC_Os02g38480, LOC_Os02g38520, LOC_Os02g38610, LOC_Os02g38650, LOC_Os02g38680, LOC_Os02g38720, LOC_Os02g38730, LOC_Os02g38790, LOC_Os02g38804, LOC_Os02g38830, LOC_Os02g38850, LOC_Os02g38890, LOC_Os02g38910, LOC_Os02g38920, LOC_Os02g38930, LOC_Os02g38950, LOC_Os02g38990, LOC_Os02g39040, LOC_Os02g39090, LOC_Os02g39100, LOC_Os02g39155,
LOC_Os02g39170, LOC_Os02g39180, LOC_Os02g39210, LOC_Os02g39220, LOC_Os02g39230, LOC_Os02g39290, LOC_Os02g39300, LOC_Os02g39310, LOC_Os02g39340, LOC_Os02g39350, LOC_Os02g39370, LOC_Os02g39380, LOC_Os02g39410, LOC_Os02g39450, LOC_Os02g39460, LOC_Os02g39470, LOC_Os02g39490, LOC_Os02g39500, LOC_Os02g39520, LOC_Os02g39530, LOC_Os02g39600, LOC_Os02g39650, LOC_Os02g39730, LOC_Os02g39740, LOC_Os02g39764,
LOC_Os02g39790, LOC_Os02g39810, LOC_Os02g39870, LOC_Os02g39880, LOC_Os02g39960, LOC_Os02g40020, LOC_Os02g40030, LOC_Os02g40050, LOC_Os02g40080, LOC_Os02g40110, LOC_Os02g40140, LOC_Os02g40210, LOC_Os02g40220, LOC_Os02g40250, LOC_Os02g40330, LOC_Os02g40410, LOC_Os02g40420, LOC_Os02g40430, LOC_Os02g40450, LOC_Os02g40490, LOC_Os02g40510, LOC_Os02g40540, LOC_Os02g40630, LOC_Os02g40680, LOC_Os02g40750,
LOC_Os02g40810, LOC_Os02g40830, LOC_Os02g40850, LOC_Os02g40860, LOC_Os02g40880, LOC_Os02g40930, LOC_Os02g41480, LOC_Os02g41490, LOC_Os02g41530, LOC_Os02g41540, LOC_Os02g41550, LOC_Os02g41570, LOC_Os02g41590, LOC_Os02g41620, LOC_Os02g41650, LOC_Os02g41730, LOC_Os02g41740, LOC_Os02g41750, LOC_Os02g41780, LOC_Os02g41850, LOC_Os02g41880, LOC_Os02g41940, LOC_Os02g42070, LOC_Os02g42090, LOC_Os02g42100,
LOC_Os02g42170, LOC_Os02g42200, LOC_Os02g42210, LOC_Os02g42280, LOC_Os02g42310, LOC_Os02g42330, LOC_Os02g42350, LOC_Os02g42390, LOC_Os02g42460, LOC_Os02g42470, LOC_Os02g42580, LOC_Os02g42590, LOC_Os02g42610, LOC_Os02g42660, LOC_Os02g42670, LOC_Os02g42700, LOC_Os02g42710, LOC_Os02g42800, LOC_Os02g42920, LOC_Os02g42930, LOC_Os02g43010, LOC_Os02g43020, LOC_Os02g43060, LOC_Os02g43070, LOC_Os02g43130,
LOC_Os02g43160, LOC_Os02g43210, LOC_Os02g43220, LOC_Os02g43310, LOC_Os02g43320, LOC_Os02g43380, LOC_Os02g43390, LOC_Os02g43440, LOC_Os02g43460, LOC_Os02g43480, LOC_Os02g43490, LOC_Os02g43510, LOC_Os02g43519, LOC_Os02g43570, LOC_Os02g43600, LOC_Os02g43610, LOC_Os02g43760, LOC_Os02g43830, LOC_Os02g43870, LOC_Os02g43930, LOC_Os02g43950, LOC_Os02g43960, LOC_Os02g43990, LOC_Os02g44030, LOC_Os02g44050,
LOC_Os02g44070, LOC_Os02g44090, LOC_Os02g44100, LOC_Os02g44124, LOC_Os02g44132, LOC_Os02g44140, LOC_Os02g44270, LOC_Os02g44280, LOC_Os02g44370, LOC_Os02g44410, LOC_Os02g44450, LOC_Os02g44470, LOC_Os02g44480, LOC_Os02g44520, LOC_Os02g44530, LOC_Os02g44540, LOC_Os02g44570, LOC_Os02g44642, LOC_Os02g44690, LOC_Os02g44710, LOC_Os02g44830, LOC_Os02g44880, LOC_Os02g44890, LOC_Os02g44900, LOC_Os02g44910,
LOC_Os02g44950, LOC_Os02g45030, LOC_Os02g45070, LOC_Os02g45080, LOC_Os02g45090, LOC_Os02g45140, LOC_Os02g45150, LOC_Os02g45210, LOC_Os02g45220, LOC_Os02g45240, LOC_Os02g45290, LOC_Os02g45330, LOC_Os02g45390, LOC_Os02g45420, LOC_Os02g45470, LOC_Os02g45490, LOC_Os02g45580, LOC_Os02g45600, LOC_Os02g45610, LOC_Os02g45630, LOC_Os02g45650, LOC_Os02g45810, LOC_Os02g45920, LOC_Os02g45940, LOC_Os02g45950,
LOC_Os02g46040, LOC_Os02g46120, LOC_Os02g46130, LOC_Os02g46170, LOC_Os02g46200, LOC_Os02g46270, LOC_Os02g46300, LOC_Os02g46320, LOC_Os02g46340, LOC_Os02g46350, LOC_Os02g46370, LOC_Os02g46380, LOC_Os02g46400, LOC_Os02g46440, LOC_Os02g46690, LOC_Os02g46700, LOC_Os02g46710, LOC_Os02g46760, LOC_Os02g46839, LOC_Os02g46890, LOC_Os02g46950, LOC_Os02g46956, LOC_Os02g46962, LOC_Os02g46980, LOC_Os02g46990,
LOC_Os02g47040, LOC_Os02g47070, LOC_Os02g47120, LOC_Os02g47140, LOC_Os02g47180, LOC_Os02g47190, LOC_Os02g47230, LOC_Os02g47260, LOC_Os02g47360, LOC_Os02g47430, LOC_Os02g47440, LOC_Os02g47470, LOC_Os02g47590, LOC_Os02g47610, LOC_Os02g47620, LOC_Os02g47650, LOC_Os02g47730, LOC_Os02g47744, LOC_Os02g47790, LOC_Os02g47890, LOC_Os02g47930, LOC_Os02g47980, LOC_Os02g48094, LOC_Os02g48122, LOC_Os02g48130
